Isoleucine, leucine, valine biosynthesis in Beggiatoa leptomitoformis D-402

Genome GCF_001305575.3 (Gammaproteobacteria); 10 of 11 orthologous groups present.

- IlvA, Threonine deaminase (COG1171; EC 4.3.1.19): AL038_RS04180 (WP_062149460.1, 504 aa)
- IlvB, Acetolactate synthase large subunit (COG0028; EC 2.2.1.6): AL038_RS07280 (WP_062151101.1, 607 aa), AL038_RS14935 (WP_101539164.1, 575 aa)
- IlvH, Acetolactate synthase small subunit (COG0440; EC 2.2.1.6): AL038_RS14940 (WP_062154142.1, 164 aa)
- IlvC, Ketol-acid reductoisomerase (COG0059; EC 1.1.1.86): AL038_RS14945 (WP_062155564.1, 338 aa)
- IlvD, Dihydroxyacid dehydratase (COG0129; EC 4.2.1.9): AL038_RS00470 (WP_062147419.1, 560 aa)
- LeuA, Isopropylmalate synthase (COG0119; EC 2.3.3.13): AL038_RS01295 (WP_062147864.1, 342 aa), AL038_RS08180 (WP_062151595.1, 306 aa), AL038_RS10820 (WP_062152701.1, 516 aa), AL038_RS12400 (WP_062153266.1, 385 aa), AL038_RS13300 (WP_201800091.1, 534 aa)
- LeuC, 3-isopropylmalate dehydratase large subunit (COG0065; EC 4.2.1.33): AL038_RS07625 (WP_062151278.1, 468 aa)
- LeuD, 3-isopropylmalate dehydratase small subunit (COG0066; EC 4.2.1.33): AL038_RS06185 (WP_062150501.1, 211 aa)
- IlvE, Branched-chain amino acid aminotransferase (COG0115; EC 2.6.1.42): AL038_RS01065 (WP_062147746.1, 307 aa), AL038_RS04495 (WP_062155347.1, 280 aa), AL038_RS15095 (WP_062154194.1, 277 aa)
- AspB, Alanine aminotransferase (COG0436; EC 2.6.1.2): AL038_RS02130 (WP_062148325.1, 391 aa), AL038_RS08005 (WP_062151505.1, 401 aa), AL038_RS17700 (WP_062155109.1, 395 aa)
Not found in this genome: TyrB (COG1448)
